Organism: Sphingopyxis fribergensis. Proteins placed by automatic annotation (unreviewed entries).

Sub-pathway: adenosylcobalamin from cob(II)yrinate a,c-diamide
Step 2 of 7: corrinoid adenosyltransferase (EC 2.5.1.17). Genes: SKP52_19335 (A0A0A7PL69), cobO (SKP52_12815, A0A0A7PNF5)
  2 cob(II)alamin + reduced [electron-transfer flavoprotein] + 2 ATP = 2 adenosylcob(III)alamin + 2 triphosphate + oxidized [electron-transfer flavoprotein] + 3 H(+) [RHEA:28671]
  2 cob(II)yrinate a,c diamide + reduced [electron-transfer flavoprotein] + 2 ATP = 2 adenosylcob(III)yrinate a,c-diamide + 2 triphosphate + oxidized [electron-transfer flavoprotein] + 3 H(+) [RHEA:11528]
Step 5 of 7: adenosylcobinamide-phosphate guanylyltransferase (EC 2.7.7.62); adenosylcobinamide kinase (EC 2.7.1.156). Genes: SKP52_23440 (A0A0A7PNB6)
  adenosylcob(III)inamide phosphate + GTP + H(+) = adenosylcob(III)inamide-GDP + diphosphate [RHEA:22712]
  adenosylcob(III)inamide + ATP = adenosylcob(III)inamide phosphate + ADP + H(+) [RHEA:15769]
  adenosylcob(III)inamide + GTP = adenosylcob(III)inamide phosphate + GDP + H(+) [RHEA:15765]
Step 7 of 7: adenosylcobinamide-GDP ribazoletransferase (EC 2.7.8.26). Genes: cobS2 (SKP52_23460, A0A0A7PNF0)
  alpha-ribazole 5'-phosphate + adenosylcob(III)inamide-GDP = adenosylcob(III)alamin 5'-phosphate + GMP + H(+) [RHEA:23560]
  alpha-ribazole + adenosylcob(III)inamide-GDP = adenosylcob(III)alamin + GMP + H(+) [RHEA:16049]

Not placed at a step:
Other members. Genes: cobQ (SKP52_23445, A0A0A7PN53), cobD (SKP52_23450, A0A0A7PTW0)

Pathway: adenosylcobalamin biosynthesis (cofactor biosynthesis) in Sphingopyxis fribergensis.
